Purine catabolism in Leuconostoc carnosum JB16
Subsystem of AGORA2 Leuconostoc carnosum JB16, a genome-scale metabolic model of Leuconostoc carnosum JB16, version 2.01. It holds 4 reactions and 8 genes.
Reactions are grouped by the subsystem they have in other AGORA2 strains.

- 5-amino-1-(5-phospho-D-ribosyl)imidazole-4-carboxylate + proton -> 5-amino-1-(5-phospho-D-ribosyl)imidazole + Carbon dioxide in the cytoplasm. 5aizc decarboxylase (EC 4.1.1.21), encoded by (C270_RS05195 and C270_RS05200) or C270_RS05195 or C270_RS05200. MetaNetX MNXR81638.
- Adenosine + Water -> Adenine + D-ribose in the cytoplasm. adenosine hydrolase (EC 3.2.2.8), encoded by C270_RS07785 or C270_RS06735. MetaNetX MNXR68287.
- Water + IMP -> Inosine + hydrogenphosphate in the cytoplasm. 5-Nucleotidase (IMP) (EC 3.1.3.5, 3.1.3.99), encoded by C270_RS07665. Rhea 27721; KEGG R01126; MetaNetX MNXR102030.
- 5-Phospho-alpha-D-ribose 1-diphosphate + Xanthine -> Diphosphate + Xanthosine 5-phosphate in the cytoplasm. xanthine phosphoribosyltransferase (EC 2.4.2.22, 2.4.2.8), encoded by C270_RS01810 or C270_RS05120 or C270_RS08005. KEGG R02142; MetaNetX MNXR105243.